Cellular respiration > glycolysis > methylglyoxal degradation
Brassica napus, MapMan bin assignment (PLAZA 5.0)

Identifier: 2.1.2
Parent bin: Cellular respiration > glycolysis
Child terms with annotated genes: Cellular respiration > glycolysis > methylglyoxal degradation > lactoyl-glutathione lyase (GLX1) (11); Cellular respiration > glycolysis > methylglyoxal degradation > hydroxy-acyl-glutathione hydrolase (GLX2) (14); Cellular respiration > glycolysis > methylglyoxal degradation > glutathione-independent glyoxalase (GLY-III) (2); Cellular respiration > glycolysis > methylglyoxal degradation > D-lactate dehydrogenase (2)

Cellular respiration > glycolysis > methylglyoxal degradation > lactoyl-glutathione lyase (GLX1) (11):
A06p05180, A06p08340, A07p33890, A08p33210, C03p63280, C05p06230, C05p09890, C06p42980, C07p01580, C07p01610, C08p14960

Cellular respiration > glycolysis > methylglyoxal degradation > hydroxy-acyl-glutathione hydrolase (GLX2) (14):
A05p14250, A03p24240, C05p57290, C04p70420, C03p28910, C03p20660, C08p51400, A04p32710, C04p18990, A09p67120, A05p38390, A03p17490, C04p04460, A05p03760

Cellular respiration > glycolysis > methylglyoxal degradation > glutathione-independent glyoxalase (GLY-III) (2):
A05p44390, C09p75840

Cellular respiration > glycolysis > methylglyoxal degradation > D-lactate dehydrogenase (2):
- A10p29810
- C09p70190
